Tetrahydrofolylpolyglutamate biosynthesis in Colletotrichum asianum

Class: Cofactor biosynthesis. Proteins placed by automatic annotation (unreviewed entries).

Member: tetrahydrofolate synthase (EC 6.3.2.17). Genes: GQ607_015717 (A0A8H3W2F6), GQ607_015718 (A0A8H3W2H6), GQ607_014209 (A0A8H3ZJY6)
  (6S)-5,6,7,8-tetrahydrofolyl-(gamma-L-Glu)(n) + L-glutamate + ATP = (6S)-5,6,7,8-tetrahydrofolyl-(gamma-L-Glu)(n+1) + ADP + phosphate + H(+) [RHEA:10580]
Other members. Genes: GQ607_008693 (A0A8H3WGB0)
